Organism: Ureibacillus manganicus DSM 26584. Proteins placed by automatic annotation (unreviewed entries).

Sub-pathway: XMP from IMP
Step 1 of 1: IMP dehydrogenase (EC 1.1.1.205). Genes: guaB (CD29_19975, A0A0A3HMB0)
  IMP + NAD(+) + H2O = XMP + NADH + H(+) [RHEA:11708]

Pathway: XMP biosynthesis via de novo pathway (purine metabolism) in Ureibacillus manganicus DSM 26584.
